One subsystem of EMBL GEMs Lentzea albida DSM 44437, a genome-scale metabolic model of Lentzea albida DSM 44437: 6 reactions and 7 genes.
The model file names no subsystems; reactions are grouped by the subsystem or pathway that their identifiers have in BiGG, VMH, KEGG or MetaCyc, so a group may be only a fragment of its pathway.

1. Acetyl CoA C acyltransferase  decanoyl CoA, EC 2.3.1.16
   Acetyl-CoA + Decanoyl CoA <-> 3-Oxododecanoyl-CoA + Coenzyme A  (cytosol)
   Genes: WP_089910496.1

2. Acetyl CoA C acyltransferase  dodecanoyl CoA
   Acetyl-CoA + Dodecanoyl CoA n C120CoA <-> 3-Oxotetradecanoyl-CoA + Coenzyme A  (cytosol)
   Genes: WP_089910496.1

3. Acyl CoA dehydrogenase  2 methylbutnoyl CoA, EC 1.3.99.2
   O2 + 2 2-Methylbutanoyl-CoA -> 2 H2O + 2 Trans-2-Methylbut-2-enoyl-CoA  (cytosol)
   Genes: WP_089919279.1 or WP_089927191.1

4. Acyl CoA dehydrogenase  decanoyl CoA, EC 1.1.1, 1.3.99.3
   Nicotinamide adenine dinucleotide + Decanoyl CoA <-> Trans-Dec-2-enoyl-CoA + H+ + Nicotinamide adenine dinucleotide - reduced  (cytosol)
   Genes: WP_089908924.1 or WP_089914659.1

5. Acyl CoA dehydrogenase  dodecanoyl CoA
   Nicotinamide adenine dinucleotide + Dodecanoyl CoA n C120CoA <-> H+ + Nicotinamide adenine dinucleotide - reduced + Trans Dodec 2 enoyl CoA  (cytosol)
   Genes: WP_089908924.1 or WP_089914659.1

6. B-ketoacyl synthetase (n-C14:0), EC 2.3.1.41
   Acetyl-CoA + 17 H+ + 6 Malonyl-CoA + 12 Nicotinamide adenine dinucleotide phosphate - reduced -> 6 CO2 + 7 Coenzyme A + 5 H2O + 12 Nicotinamide adenine dinucleotide phosphate + Tetradecanoate (n-C14:0)  (cytosol)
   Genes: WP_089922472.1 and WP_089927953.1

Subsystem: Lipids